A KEGG organism pathway
Organism: Hydrogenovibrio thermophilus (Prokaryotes > Bacteria > other Gammaproteobacteria > Hydrogenovibrio)
Projected from a reference pathway through KEGG orthologs, so not all of it need apply to this organism.

[Genes]
htpG (EPV75_08610): molecular chaperone HtpG [K04079]
EPV75_11235: Hsp20/alpha crystallin family protein [K13993]

This pathway is Protein processing in endoplasmic reticulum - Hydrogenovibrio thermophilus.
KEGG pathway htr04141
Class: Genetic Information Processing > Folding, sorting and degradation

The endoplasmic reticulum (ER) is a subcellular organelle where proteins are folded with the help of lumenal chaperones. Newly synthesized peptides enter the ER via the sec61 pore and are glycosylated. Correctly folded proteins are packaged into transport vesicles that shuttle them to the Golgi complex. Misfolded proteins are retained within the ER lumen in complex with molecular chaperones. Proteins that are terminally misfolded bind to BiP and are directed toward degradation through the proteasome in a process called ER-associated degradation (ERAD). Accumulation of misfolded proteins in the ER causes ER stress and activates a signaling pathway called the unfolded protein response (UPR). In certain severe situations, however, the protective mechanisms activated by the UPR are not sufficient to restore normal ER function and cells die by apoptosis.
